Organism: Lupinus albus
Source: MapMan bin assignment (PLAZA 5.0)

Genes assigned to this bin (22):
Lalb_Chr04g0253721, Lalb_Chr05g0214211, Lalb_Chr05g0222291, Lalb_Chr07g0181301, Lalb_Chr08g0232721, Lalb_Chr08g0232941, Lalb_Chr08g0243831, Lalb_Chr09g0324131, Lalb_Chr10g0101351, Lalb_Chr11g0074131, Lalb_Chr12g0200271, Lalb_Chr12g0200421, Lalb_Chr13g0299341, Lalb_Chr14g0370641, Lalb_Chr15g0086781, Lalb_Chr16g0387701, Lalb_Chr17g0343481, Lalb_Chr18g0044941, Lalb_Chr18g0055361, Lalb_Chr22g0353501, Lalb_Chr23g0268881, Lalb_Chr23g0276321

MapMan bin: RNA biosynthesis > transcriptional regulation > transcription factor (TIFY)
Identifier: 15.5.43
Parent bin: RNA biosynthesis > transcriptional regulation
